Biotin biosynthesis in Sediminicoccus rosea KRV36

Genome GCF_023243115.1 (Alphaproteobacteria); 5 of 8 orthologous groups present.

- UbiE, Ubiquinone/menaquinone biosynthesis C-methylase UbiE/MenG (COG2226): LHU95_RS00130 (WP_248709364.1, 273 aa), LHU95_RS01195 (WP_248709553.1, 289 aa), LHU95_RS01995 (WP_248709707.1, 312 aa), LHU95_RS02590 (WP_248709818.1, 255 aa), LHU95_RS04950 (WP_248710273.1, 262 aa), LHU95_RS12900 (WP_248707368.1, 256 aa), LHU95_RS13035 (WP_248707394.1, 257 aa), LHU95_RS17915 (WP_248708311.1, 270 aa), LHU95_RS18360 (WP_248708398.1, 249 aa), LHU95_RS21765 (WP_248709046.1, 220 aa), LHU95_RS22710 (WP_248711607.1, 199 aa), LHU95_RS22890 (WP_248709262.1, 190 aa)
- CypX, Cytochrome P450 (COG2124; EC 1.14.14.46): LHU95_RS00070 (WP_248709352.1, 456 aa), LHU95_RS01375 (WP_248709588.1, 454 aa), LHU95_RS02150 (WP_248709734.1, 442 aa), LHU95_RS14535 (WP_248707672.1, 455 aa)
- BioF, 7-keto-8-aminopelargonate synthetase (COG0156; EC 2.3.1.47): LHU95_RS00085 (WP_248709355.1, 406 aa), LHU95_RS13895 (WP_248707558.1, 403 aa)
- BioA, Adenosylmethionine-8-amino-7-oxononanoate aminotransferase (COG0161; EC 2.6.1.62): LHU95_RS07345 (WP_248710712.1, 461 aa), LHU95_RS09855 (WP_248711188.1, 464 aa), LHU95_RS22335 (WP_248709158.1, 442 aa), LHU95_RS22390 (WP_248709167.1, 442 aa)
- BirA2, Biotin-protein ligase (COG0340; EC 6.3.4.15): LHU95_RS03735 (WP_248710041.1, 247 aa), LHU95_RS06805 (WP_248710611.1, 244 aa)
Not found in this genome: BioW (COG1424), BioD (COG0132), BioB (COG0502)
